MapMan bin: Phytohormone action > brassinosteroid > biosynthesis > steroid 5-alpha-reductase (DET2)
Species: Trochodendron aralioides
Database: MapMan bin assignment (PLAZA 5.0)
Identifier: 11.3.1.3
Parent bin: Phytohormone action > brassinosteroid > biosynthesis

Genes assigned to this bin (1):
- TAR623G0072
